Organism: Arabidopsis thaliana
Source: MapMan bin assignment (PLAZA 5.0)

Genes assigned to this bin (1):
- rpl20 (ribosomal protein L20)

MapMan bin: Protein biosynthesis > organelle machinery > plastidial ribosome > large ribosomal subunit proteome > component psRPL20
Identifier: 17.7.2.1.18
Parent bin: Protein biosynthesis > organelle machinery > plastidial ribosome > large ribosomal subunit proteome
